DTTP biosynthesis in Micromonospora taraxaci

Class: Pyrimidine metabolism. Proteins placed by automatic annotation (unreviewed entries).

Member: thymidylate synthase (FAD) (EC 2.1.1.148). Genes: thyX (FHU34_115406, A0A561W859)
  dUMP + (6R)-5,10-methylene-5,6,7,8-tetrahydrofolate + NADPH + H(+) = dTMP + (6S)-5,6,7,8-tetrahydrofolate + NADP(+) [RHEA:29043]
